Complex: Predicted complex ARF1-ARF3-ARF4-ARF5
Organism: Homo sapiens
Complex Portal accession: CPX-12560

Components:
ARF4 (ADP-ribosylation factor 4, UniProt P18085)
ARF3 (ADP-ribosylation factor 3, UniProt P61204)
ARF1 (ADP-ribosylation factor 1, UniProt P84077)
ARF5 (ADP-ribosylation factor 5, UniProt P84085)

hu.MAP: huMAP3_03629.1
Evidence: machine learning method evidence used in automatic assertion (ECO:0008004)